MapMan bin: Protein homeostasis > autophagy > phagophore expansion > ATG8-binding cargo receptor activities
Species: Acer truncatum
Database: MapMan bin assignment (PLAZA 5.0)
Identifier: 19.3.3.1
Parent bin: Protein homeostasis > autophagy > phagophore expansion
Child terms with annotated genes: Protein homeostasis > autophagy > phagophore expansion > ATG8-binding cargo receptor activities > cargo receptor protein (ATI1/2) (1); Protein homeostasis > autophagy > phagophore expansion > ATG8-binding cargo receptor activities > cargo receptor protein (NBR1) (3); Protein homeostasis > autophagy > phagophore expansion > ATG8-binding cargo receptor activities > cargo receptor protein (ATI3) (3); Protein homeostasis > autophagy > phagophore expansion > ATG8-binding cargo receptor activities > cargo receptor protein (PUX7/8/9/13) (4)

Protein homeostasis > autophagy > phagophore expansion > ATG8-binding cargo receptor activities > cargo receptor protein (ATI1/2) (1):
Atru.chr5.510

Protein homeostasis > autophagy > phagophore expansion > ATG8-binding cargo receptor activities > cargo receptor protein (NBR1) (3):
Atru.chr9.2574, Atru.chr9.2575, Atru.chr9.2576

Protein homeostasis > autophagy > phagophore expansion > ATG8-binding cargo receptor activities > cargo receptor protein (ATI3) (3):
Atru.chr6.2814, Atru.chr10.1682, Atru.chr2.2242

Protein homeostasis > autophagy > phagophore expansion > ATG8-binding cargo receptor activities > cargo receptor protein (PUX7/8/9/13) (4):
Atru.chr5.413, Atru.chr4.986, Atru.chr11.1078, Atru.chr9.1547
